GMP biosynthesis via salvage pathway in Plesiomonas shigelloides 302-73

Class: Purine metabolism. Proteins placed by automatic annotation (unreviewed entries).

Sub-pathway: GMP from guanine
Step 1 of 1: hypoxanthine phosphoribosyltransferase (EC 2.4.2.8); xanthine phosphoribosyltransferase (EC 2.4.2.22). Genes: gpt (PLESHI_13403, R8ANL7)
  IMP + diphosphate = hypoxanthine + 5-phospho-alpha-D-ribose 1-diphosphate [RHEA:17973]
  GMP + diphosphate = guanine + 5-phospho-alpha-D-ribose 1-diphosphate [RHEA:25424]
  XMP + diphosphate = xanthine + 5-phospho-alpha-D-ribose 1-diphosphate [RHEA:10800]

Not placed at a step:
Member: inosine kinase (EC 2.7.1.73). Genes: gsk (PLESHI_12410, R8AP53)
  guanosine + ATP = GMP + ADP + H(+) [RHEA:27710]
  inosine + ATP = IMP + ADP + H(+) [RHEA:21140]
